# Valine, leucine and isoleucine degradation - Deinococcus soli (ex Cha et al. 2016)
KEGG pathway dch00280
Organism: Deinococcus soli (ex Cha et al. 2016) (Prokaryotes > Bacteria > Deinococcota > Deinococcus)
Derived from the reference map by orthology, which does not show that the pathway is active here.
Class: Metabolism > Amino acid metabolism

Leucine degradation, leucine => acetoacetate + acetyl-CoA (module M00036, partly present):
Step 1: L-Leucine <=> 4-Methyl-2-oxopentanoate. L-Leucine + 2-Oxoglutarate <=> 4-Methyl-2-oxopentanoate + L-Glutamate (R01090, EC 2.6.1.42). Catalysed by branched-chain amino acid aminotransferase: SY84_04125.
Step 2: 4-Methyl-2-oxopentanoate + Enzyme N6-(lipoyl)lysine => [Dihydrolipoyllysine-residue (2-methylpropanoyl)transferase] S-(3-methylbutanoyl)dihydrolipoyllysine. 4-Methyl-2-oxopentanoate + Thiamin diphosphate <=> 3-Methyl-1-hydroxybutyl-ThPP + CO2 (R07601, EC 1.2.4.4). Catalysed by 2-oxoisovalerate dehydrogenase E1 component subunit alpha: SY84_08920; 2-oxoisovalerate dehydrogenase E1 component subunit beta: SY84_08915. Then: 3-Methyl-1-hydroxybutyl-ThPP + Enzyme N6-(lipoyl)lysine <=> [Dihydrolipoyllysine-residue (2-methylpropanoyl)transferase] S-(3-methylbutanoyl)dihydrolipoyllysine + Thiamin diphosphate (R07602, EC 1.2.4.4). Catalysed by 2-oxoisovalerate dehydrogenase E1 component subunit alpha: SY84_08920; 2-oxoisovalerate dehydrogenase E1 component subunit beta: SY84_08915.
Step 3: [Dihydrolipoyllysine-residue (2-methylpropanoyl)transferase] S-(3-methylbutanoyl)dihydrolipoyllysine => 3-Methylbutanoyl-CoA + Enzyme N6-(dihydrolipoyl)lysine. 3-Methylbutanoyl-CoA + Enzyme N6-(dihydrolipoyl)lysine <=> CoA + [Dihydrolipoyllysine-residue (2-methylpropanoyl)transferase] S-(3-methylbutanoyl)dihydrolipoyllysine (R04097, EC 2.3.1.168). Catalysed by 2-oxoisovalerate dehydrogenase E2 component (dihydrolipoyl transacylase): SY84_08905.
Step 4: Enzyme N6-(dihydrolipoyl)lysine => Enzyme N6-(lipoyl)lysine. Enzyme N6-(dihydrolipoyl)lysine + NAD+ <=> Enzyme N6-(lipoyl)lysine + NADH + H+ (R07618, EC 1.8.1.4). Catalysed by dihydrolipoyl dehydrogenase: SY84_07945, SY84_08120.
Step 5: From the product of step 3: 3-Methylbutanoyl-CoA => 3-Methylcrotonyl-CoA. 3-Methylbutanoyl-CoA + FAD <=> 3-Methylcrotonyl-CoA + FADH2 (R04095, EC 1.3.8.7). Catalysed by acyl-CoA dehydrogenase: SY84_15010.
Step 6: 3-Methylcrotonyl-CoA => 3-Methylglutaconyl-CoA. ATP + 3-Methylcrotonyl-CoA + HCO3- <=> ADP + Orthophosphate + 3-Methylglutaconyl-CoA (R04138, EC 6.4.1.4). Catalysed by 3-methylcrotonyl-CoA carboxylase beta subunit: SY84_03500.
Step 7: 3-Methylglutaconyl-CoA <=> (S)-3-Hydroxy-3-methylglutaryl-CoA. Reaction R02085. No gene is listed for this step.
Step 8: (S)-3-Hydroxy-3-methylglutaryl-CoA => Acetoacetate. Reaction R01360. No gene is listed for this step.

Propanoyl-CoA metabolism, propanoyl-CoA => succinyl-CoA (module M00741, partly present):
Step 1: Propanoyl-CoA => (S)-Methylmalonyl-CoA. Reaction R01859. No gene is listed for this step.
Step 2: (S)-Methylmalonyl-CoA <=> (R)-Methylmalonyl-CoA. (R)-Methylmalonyl-CoA <=> (S)-Methylmalonyl-CoA (R02765, EC 5.1.99.1). Catalysed by methylmalonyl-CoA/ethylmalonyl-CoA epimerase: SY84_00305.
Step 3: (R)-Methylmalonyl-CoA <=> Succinyl-CoA (R00833, EC 5.4.99.2). Catalysed by methylmalonyl-CoA mutase: SY84_13800; methylmalonyl-CoA mutase, N-terminal domain: SY84_15075; methylmalonyl-CoA mutase, C-terminal domain: SY84_12540.

Further reactions:
- L-Leucine <=> 4-Methyl-2-oxopentanoate. L-Leucine + H2O + NAD+ <=> 4-Methyl-2-oxopentanoate + Ammonia + NADH + H+ (R01088, EC 1.4.1.9). Catalysed by leucine dehydrogenase: SY84_09160.
- 3-Methyl-2-oxobutanoic acid + Thiamin diphosphate => 2-Methyl-1-hydroxypropyl-ThPP. 3-Methyl-2-oxobutanoic acid + Thiamin diphosphate <=> 2-Methyl-1-hydroxypropyl-ThPP + CO2 (R07599, EC 1.2.4.4). Catalysed by 2-oxoisovalerate dehydrogenase E1 component subunit alpha: SY84_08920; 2-oxoisovalerate dehydrogenase E1 component subunit beta: SY84_08915.
- 2-Methyl-1-hydroxypropyl-ThPP + Enzyme N6-(lipoyl)lysine <=> [Dihydrolipoyllysine-residue (2-methylpropanoyl)transferase] S-(2-methylpropanoyl)dihydrolipoyllysine + Thiamin diphosphate (R07600, EC 1.2.4.4). Catalysed by 2-oxoisovalerate dehydrogenase E1 component subunit alpha: SY84_08920; 2-oxoisovalerate dehydrogenase E1 component subunit beta: SY84_08915.
- (S)-3-Methyl-2-oxopentanoic acid + Thiamin diphosphate => 2-Methyl-1-hydroxybutyl-ThPP. (S)-3-Methyl-2-oxopentanoic acid + Thiamin diphosphate <=> 2-Methyl-1-hydroxybutyl-ThPP + CO2 (R07603, EC 1.2.4.4). Catalysed by 2-oxoisovalerate dehydrogenase E1 component subunit alpha: SY84_08920; 2-oxoisovalerate dehydrogenase E1 component subunit beta: SY84_08915.
- Enzyme N6-(lipoyl)lysine + 2-Methyl-1-hydroxybutyl-ThPP => [Dihydrolipoyllysine-residue (2-methylpropanoyl)transferase] S-(2-methylbutanoyl)dihydrolipoyllysine + Thiamin diphosphate. 2-Methyl-1-hydroxybutyl-ThPP + Enzyme N6-(lipoyl)lysine <=> [Dihydrolipoyllysine-residue (2-methylpropanoyl)transferase] S-(2-methylbutanoyl)dihydrolipoyllysine + Thiamin diphosphate (R07604, EC 1.2.4.4). Catalysed by 2-oxoisovalerate dehydrogenase E1 component subunit alpha: SY84_08920; 2-oxoisovalerate dehydrogenase E1 component subunit beta: SY84_08915.
- [Dihydrolipoyllysine-residue (2-methylpropanoyl)transferase] S-(2-methylbutanoyl)dihydrolipoyllysine => (S)-2-Methylbutanoyl-CoA + Enzyme N6-(dihydrolipoyl)lysine. (S)-2-Methylbutanoyl-CoA + Enzyme N6-(dihydrolipoyl)lysine <=> CoA + [Dihydrolipoyllysine-residue (2-methylpropanoyl)transferase] S-(2-methylbutanoyl)dihydrolipoyllysine (R03174, EC 2.3.1.168). Catalysed by 2-oxoisovalerate dehydrogenase E2 component (dihydrolipoyl transacylase): SY84_08905.
- (S)-2-Methylbutanoyl-CoA => 2-Methylbut-2-enoyl-CoA. (S)-2-Methylbutanoyl-CoA + Acceptor <=> 2-Methylbut-2-enoyl-CoA + Reduced acceptor (R03172, EC 1.3.8.7). Catalysed by acyl-CoA dehydrogenase: SY84_15010.
- 2-Methylacetoacetyl-CoA => Propanoyl-CoA + Acetyl-CoA. Propanoyl-CoA + Acetyl-CoA <=> CoA + 2-Methylacetoacetyl-CoA (R00927, EC 2.3.1.16). Catalysed by acetyl-CoA acyltransferase: SY84_04735.
- Acetyl-CoA <=> Acetoacetyl-CoA. 2 Acetyl-CoA <=> CoA + Acetoacetyl-CoA (R00238, EC 2.3.1.16, 2.3.1.9). Catalysed by acetyl-CoA C-acetyltransferase: SY84_13135, SY84_14845, SY84_02265; acetyl-CoA acyltransferase: SY84_04735.
- [Dihydrolipoyllysine-residue (2-methylpropanoyl)transferase] S-(2-methylpropanoyl)dihydrolipoyllysine => 2-Methylpropanoyl-CoA + Enzyme N6-(dihydrolipoyl)lysine. 2-Methylpropanoyl-CoA + Enzyme N6-(dihydrolipoyl)lysine <=> CoA + [Dihydrolipoyllysine-residue (2-methylpropanoyl)transferase] S-(2-methylpropanoyl)dihydrolipoyllysine (R02662, EC 2.3.1.168). Catalysed by 2-oxoisovalerate dehydrogenase E2 component (dihydrolipoyl transacylase): SY84_08905.
- 2-Methylpropanoyl-CoA => 2-Methylprop-2-enoyl-CoA. 2-Methylpropanoyl-CoA + Acceptor <=> 2-Methylprop-2-enoyl-CoA + Reduced acceptor (R02661, EC 1.3.8.7). Catalysed by acyl-CoA dehydrogenase: SY84_15010.
- (S)-3-Hydroxyisobutyrate <=> (S)-Methylmalonate semialdehyde. (S)-3-Hydroxyisobutyrate + NAD+ <=> (S)-Methylmalonate semialdehyde + NADH + H+ (R05066, EC 1.1.1.31). Catalysed by 3-hydroxyisobutyrate dehydrogenase: SY84_00565.
- (S)-Methylmalonate semialdehyde => Methylmalonate. (S)-Methylmalonate semialdehyde + NAD+ + H2O <=> Methylmalonate + NADH + H+ (R03869, EC 1.2.1.3). Catalysed by aldehyde dehydrogenase (NAD+): SY84_10620.
- Acetoacetate <=> Acetoacetyl-CoA. Succinyl-CoA + Acetoacetate <=> Succinate + Acetoacetyl-CoA (R00410, EC 2.8.3.5). Catalysed by 3-oxoacid CoA-transferase subunit A: SY84_03535; 3-oxoacid CoA-transferase subunit B: SY84_13340, SY84_03510.
- L-Valine <=> 3-Methyl-2-oxobutanoic acid. L-Valine + 2-Oxoglutarate <=> 3-Methyl-2-oxobutanoic acid + L-Glutamate (R01214, EC 2.6.1.42). Catalysed by branched-chain amino acid aminotransferase: SY84_04125.
- L-Valine <=> 3-Methyl-2-oxobutanoic acid. L-Valine + H2O + NAD+ <=> 3-Methyl-2-oxobutanoic acid + Ammonia + NADH + H+ (R01434, EC 1.4.1.9). Catalysed by leucine dehydrogenase: SY84_09160.
- L-Isoleucine <=> (S)-3-Methyl-2-oxopentanoic acid. L-Isoleucine + 2-Oxoglutarate <=> (S)-3-Methyl-2-oxopentanoic acid + L-Glutamate (R02199, EC 2.6.1.42). Catalysed by branched-chain amino acid aminotransferase: SY84_04125.

Compounds on the reference map, across all species:
Acetyl-CoA; Thiamin diphosphate; Succinyl-CoA; Propanoyl-CoA; L-Leucine; 3-Methyl-2-oxobutanoic acid; Acetoacetate; L-Valine; 4-Methyl-2-oxopentanoate; Acetoacetyl-CoA; 2-Methyl-3-oxopropanoate; (S)-3-Hydroxy-3-methylglutaryl-CoA; L-Isoleucine; 2-Methylpropanoyl-CoA; (S)-3-Methyl-2-oxopentanoic acid; (S)-Methylmalonyl-CoA; (R)-3-Amino-2-methylpropanoate; (R)-Methylmalonyl-CoA; Methylmalonate; 3-Methylbutanoyl-CoA; 3-Methylcrotonyl-CoA; 3-Methylglutaconyl-CoA; L-3-Aminoisobutanoate; 2-Methylacetoacetyl-CoA; 2-Methylbut-2-enoyl-CoA; 2-Methylprop-2-enoyl-CoA; (2S,3S)-3-Hydroxy-2-methylbutanoyl-CoA; Branched chain fatty acid; 3-Hydroxyisovaleryl-CoA; (S)-3-Hydroxyisobutyryl-CoA; (S)-3-Hydroxyisobutyrate; (S)-Methylmalonate semialdehyde; Enzyme N6-(lipoyl)lysine; Enzyme N6-(dihydrolipoyl)lysine; 3-Methyl-1-hydroxybutyl-ThPP; [Dihydrolipoyllysine-residue (2-methylpropanoyl)transferase] S-(3-methylbutanoyl)dihydrolipoyllysine; 2-Methyl-1-hydroxypropyl-ThPP; [Dihydrolipoyllysine-residue (2-methylpropanoyl)transferase] S-(2-methylpropanoyl)dihydrolipoyllysine; 2-Methyl-1-hydroxybutyl-ThPP; [Dihydrolipoyllysine-residue (2-methylpropanoyl)transferase] S-(2-methylbutanoyl)dihydrolipoyllysine; (S)-2-Methylbutanoyl-CoA; 3-Hydroxyisovalerate

Related pathways:
- Citrate cycle (TCA cycle); Pyrimidine metabolism; Valine, leucine and isoleucine biosynthesis; Propanoate metabolism; Terpenoid backbone biosynthesis
